5-phospho-alpha-D-ribose 1-diphosphate biosynthesis in Methanoculleus marisnigri JR1

Class: Metabolic intermediate biosynthesis. Proteins placed by automatic annotation (unreviewed entries).

Sub-pathway: 5-phospho-alpha-D-ribose 1-diphosphate from D-ribose 5-phosphate (route I)
Step 1 of 1: ribose-phosphate diphosphokinase (EC 2.7.6.1). Genes: prs (Memar_0275, A3CS59)
  D-ribose 5-phosphate + ATP = 5-phospho-alpha-D-ribose 1-diphosphate + AMP + H(+) [RHEA:15609]
